A KEGG organism pathway
Organism: Tautonia plasticadhaerens (Prokaryotes > Bacteria > Planctomycetota > Tautonia)
Genes are placed on KEGG's reference pathway by orthology. The organism may not use every step.

Reaction sequence 1 (genes listed for only part of it)
1. CO2 + D-Ribulose 1,5-bisphosphate => 3-Phospho-D-glycerate. Reaction R00024. No gene is listed for this step.
2. 3-Phospho-D-glycerate => 3-Phospho-D-glyceroyl phosphate. ATP + 3-Phospho-D-glycerate <=> ADP + 3-Phospho-D-glyceroyl phosphate (R01512, EC 2.7.2.3). Catalysed by phosphoglycerate kinase: pgk (ElP_58410).
3. 3-Phospho-D-glyceroyl phosphate => D-Glyceraldehyde 3-phosphate. D-Glyceraldehyde 3-phosphate + Orthophosphate + NAD+ <=> 3-Phospho-D-glyceroyl phosphate + NADH + H+ (R01061, EC 1.2.1.12). Catalysed by glyceraldehyde 3-phosphate dehydrogenase (phosphorylating): gapA (ElP_58400).
4. D-Glyceraldehyde 3-phosphate <=> Glycerone phosphate (R01015, EC 5.3.1.1). Catalysed by triosephosphate isomerase (TIM): ElP_03400.
5. D-Glyceraldehyde 3-phosphate + Glycerone phosphate => D-Fructose 1,6-bisphosphate. Reaction R01068. No gene is listed for this step.
6. D-Fructose 1,6-bisphosphate => D-Fructose 6-phosphate. Reaction R00762. No gene is listed for this step.
7. D-Fructose 6-phosphate + D-Glyceraldehyde 3-phosphate <=> D-Erythrose 4-phosphate + D-Xylulose 5-phosphate (R01067, EC 2.2.1.1). Catalysed by transketolase: tktB (ElP_46730), dxs_1 (ElP_46740), tkt (ElP_50600).
8. D-Erythrose 4-phosphate + Glycerone phosphate => Sedoheptulose 1,7-bisphosphate. Reaction R01829. No gene is listed for this step.
9. From the product of step 7: D-Erythrose 4-phosphate + D-Fructose 6-phosphate => Sedoheptulose 7-phosphate + D-Glyceraldehyde 3-phosphate. Sedoheptulose 7-phosphate + D-Glyceraldehyde 3-phosphate <=> D-Erythrose 4-phosphate + D-Fructose 6-phosphate (R08575, EC 2.2.1.2). Catalysed by transaldolase: tal (ElP_60690).
10. From the product of step 8: Sedoheptulose 1,7-bisphosphate => Sedoheptulose 7-phosphate. Reaction R01845. No gene is listed for this step.
11. Sedoheptulose 7-phosphate + D-Glyceraldehyde 3-phosphate <=> D-Ribose 5-phosphate + D-Xylulose 5-phosphate (R01641, EC 2.2.1.1). Catalysed by transketolase: tktB, dxs_1, tkt.
12. D-Ribose 5-phosphate <=> D-Ribulose 5-phosphate (R01056, EC 5.3.1.6). Catalysed by ribose 5-phosphate isomerase A: rpiA (ElP_50590).
13. From the product of step 11: D-Xylulose 5-phosphate => D-Ribulose 5-phosphate. D-Ribulose 5-phosphate <=> D-Xylulose 5-phosphate (R01529, EC 5.1.3.1). Catalysed by ribulose-phosphate 3-epimerase: rpe (ElP_58420).
14. D-Ribulose 5-phosphate => D-Ribulose 1,5-bisphosphate. Reaction R01523. No gene is listed for this step.

Further reactions
* Oxaloacetate => (S)-Malate. (S)-Malate + NAD+ <=> Oxaloacetate + NADH + H+ (R00342, EC 1.1.1.37). Catalysed by malate dehydrogenase: mdh (ElP_11840).
* Pyruvate => Phosphoenolpyruvate. ATP + Pyruvate + Orthophosphate <=> AMP + Phosphoenolpyruvate + Diphosphate (R00206, EC 2.7.9.1). Catalysed by pyruvate, orthophosphate dikinase: ppdK (ElP_38160).
* Oxaloacetate => Phosphoenolpyruvate. ATP + Oxaloacetate <=> ADP + Phosphoenolpyruvate + CO2 (R00341, EC 4.1.1.49). Catalysed by phosphoenolpyruvate carboxykinase (ATP): pckA (ElP_63690).

Name of this pathway: Carbon fixation in photosynthetic organisms - Tautonia plasticadhaerens
KEGG pathway tpla00710
Class: Metabolism > Energy metabolism
